L-lysine biosynthesis via DAP pathway in Pseudoroseicyclus aestuarii

Class: Amino-acid biosynthesis. Proteins placed by automatic annotation (unreviewed entries).

Sub-pathway: (S)-tetrahydrodipicolinate from L-aspartate
Step 1 of 4: aspartate kinase (EC 2.7.2.4). Genes: DFP88_103335 (A0A318SQK8)
  L-aspartate + ATP = 4-phospho-L-aspartate + ADP [RHEA:23776]
Step 2 of 4: aspartate-semialdehyde dehydrogenase (EC 1.2.1.11). Genes: asd (DFP88_102335, A0A318ST69)
  L-aspartate 4-semialdehyde + phosphate + NADP(+) = 4-phospho-L-aspartate + NADPH + H(+) [RHEA:24284]
Step 3 of 4: 4-hydroxy-tetrahydrodipicolinate synthase (EC 4.3.3.7). Genes: dapA (DFP88_102700, A0A318SWY0)
  L-aspartate 4-semialdehyde + pyruvate = (2S,4S)-4-hydroxy-2,3,4,5-tetrahydrodipicolinate + H2O + H(+) [RHEA:34171]
Step 4 of 4: 4-hydroxy-tetrahydrodipicolinate reductase (EC 1.17.1.8). Genes: dapB (DFP88_103276, A0A318SR78)
  (S)-2,3,4,5-tetrahydrodipicolinate + NAD(+) + H2O = (2S,4S)-4-hydroxy-2,3,4,5-tetrahydrodipicolinate + NADH + H(+) [RHEA:35323]
  (S)-2,3,4,5-tetrahydrodipicolinate + NADP(+) + H2O = (2S,4S)-4-hydroxy-2,3,4,5-tetrahydrodipicolinate + NADPH + H(+) [RHEA:35331]

Sub-pathway: LL-2,6-diaminopimelate from (S)-tetrahydrodipicolinate (succinylase route)
Step 1 of 3: 2,3,4,5-tetrahydropyridine-2,6-dicarboxylate N-succinyltransferase (EC 2.3.1.117). Genes: dapD (DFP88_102502, A0A318SWD7)
  (S)-2,3,4,5-tetrahydrodipicolinate + succinyl-CoA + H2O = (S)-2-succinylamino-6-oxoheptanedioate + CoA [RHEA:17325]
Step 3 of 3: succinyl-diaminopimelate desuccinylase (EC 3.5.1.18). Genes: dapE (DFP88_102499, A0A318SWF1)
  N-succinyl-(2S,6S)-2,6-diaminopimelate + H2O = (2S,6S)-2,6-diaminopimelate + succinate [RHEA:22608]

Sub-pathway: DL-2,6-diaminopimelate from LL-2,6-diaminopimelate
Step 1 of 1: diaminopimelate epimerase (EC 5.1.1.7). Genes: dapF (DFP88_102240, A0A318SR76)
  (2S,6S)-2,6-diaminopimelate = meso-2,6-diaminopimelate [RHEA:15393]

Sub-pathway: L-lysine from DL-2,6-diaminopimelate
Step 1 of 1: diaminopimelate decarboxylase (EC 4.1.1.20). Genes: lysA (DFP88_102475, A0A318ST87)
  meso-2,6-diaminopimelate + H(+) = L-lysine + CO2 [RHEA:15101]
